7,8-dihydroneopterin triphosphate biosynthesis in Pseudomonas mosselii

Class: Cofactor biosynthesis. Proteins placed by automatic annotation (unreviewed entries).

Sub-pathway: 7,8-dihydroneopterin triphosphate from GTP
Step 1 of 1: GTP cyclohydrolase I (EC 3.5.4.16). Genes: folE2 (FEM01_17545, A0A5R8YVW8), folE (FEM01_11095, A0A5R8Z5U5), folE (FEM01_02485, A0A5R8ZI76)
  GTP + H2O = 7,8-dihydroneopterin 3'-triphosphate + formate + H(+) [RHEA:17473]
